Gluconeogenesis in Jiella pelagia HL-NP1

Genome GCF_026898155.1 (Alphaproteobacteria); 1 of 6 orthologous groups present.

- SuhB, Archaeal fructose-1,6-bisphosphatase (COG0483; EC 3.1.3.11): OH818_RS12985 (WP_268883360.1, 259 aa), OH818_RS17470 (WP_268879791.1, 273 aa), OH818_RS22470 (WP_268880596.1, 275 aa)
  beta-D-fructose 1,6-bisphosphate + H2O = beta-D-fructose 6-phosphate + phosphate
Not found in this genome: PpsA (COG0574), PckA (COG1866), PckG (COG1274), Fbp (COG0158), FbpC (COG3855)
